One subsystem of EMBL GEMs Clostridium frigidicarnis DSM 12271, a genome-scale metabolic model of Clostridium frigidicarnis DSM 12271: 111 reactions and 94 genes.
The model file names no subsystems; reactions are grouped by the subsystem or pathway that their identifiers have in BiGG, VMH, KEGG or MetaCyc, so a group may be only a fragment of its pathway.

1. 4-amino-4-deoxychorismate synthase, EC 2.6.1.85
   Chorismate + L-Glutamine => 4-amino-4-deoxychorismate + L-Glutamate  (cytosol)
   Genes: WP_090039446.1 and WP_090039448.1

2. 4-aminobenzoate synthase, EC 4.1.3.38
   4-amino-4-deoxychorismate => 4-Aminobenzoate + H+ + Pyruvate  (cytosol)
   Genes: WP_090039444.1

3. Dihydropteroate synthase, EC 2.5.1.15
   4-Aminobenzoate + 6-hydroxymethyl-dihydropterin pyrophosphate => Dihydropteroate + Diphosphate  (cytosol)
   Genes: WP_090039439.1

4. Dihydrofolate synthase, EC 6.3.2.17
   ATP + Dihydropteroate + L-Glutamate => ADP + 7,8-Dihydrofolate + H+ + Phosphate  (cytosol)
   Genes: WP_090037471.1

5. Dihydrofolate reductase, EC 1.5.1.3
   7,8-Dihydrofolate + H+ + NADPH <=> NADP+ + 5,6,7,8-Tetrahydrofolate  (cytosol)
   Genes: WP_090041031.1 or WP_090041711.1

6. 1-deoxy-D-xylulose 5-phosphate synthase, EC 2.2.1.7
   Glyceraldehyde 3-phosphate + H+ + Pyruvate => CO2 + 1-deoxy-D-xylulose 5-phosphate  (cytosol)
   Genes: WP_090039144.1 or WP_090039791.1

7. 1-deoxy-D-xylulose reductoisomerase, EC 1.1.1.267
   1-deoxy-D-xylulose 5-phosphate + H+ + NADPH => 2-C-methyl-D-erythritol 4-phosphate + NADP+  (cytosol)
   Genes: WP_090039340.1

8. 2-C-methyl-D-erythritol 4-phosphate cytidylyltransferase, EC 2.7.7.60
   2-C-methyl-D-erythritol 4-phosphate + CTP + H+ => 4-(cytidine 5'-diphospho)-2-C-methyl-D-erythritol + Diphosphate  (cytosol)
   Genes: WP_090042573.1

9. 4-(cytidine 5'-diphospho)-2-C-methyl-D-erythritol kinase, EC 2.7.1.148
   4-(cytidine 5'-diphospho)-2-C-methyl-D-erythritol + ATP => 2-phospho-4-(cytidine 5'-diphospho)-2-C-methyl-D-erythritol + ADP + H+  (cytosol)
   Genes: WP_090041889.1

10. 2-C-methyl-D-erythritol 2,4-cyclodiphosphate synthase, EC 4.6.1.12
   2-phospho-4-(cytidine 5'-diphospho)-2-C-methyl-D-erythritol => 2-C-methyl-D-erythritol 2,4-cyclodiphosphate + CMP  (cytosol)
   Genes: WP_090041986.1

11. 2C-methyl-D-erythritol 2,4 cyclodiphosphate dehydratase
   2-C-methyl-D-erythritol 2,4-cyclodiphosphate + NADH => 1-hydroxy-2-methyl-2-(E)-butenyl 4-diphosphate + H2O + NAD+  (cytosol)
   Genes: WP_090039336.1 or WP_090039963.1

12. 1-hydroxy-2-methyl-2-(E)-butenyl 4-diphosphate reductase (dmpp), EC 1.17.1.2
   H+ + 1-hydroxy-2-methyl-2-(E)-butenyl 4-diphosphate + NADH => Dimethylallyl diphosphate + H2O + NAD+  (cytosol)
   Genes: WP_090037742.1

13. Dimethylallyltranstransferase, EC 2.5.1.1
   Dimethylallyl diphosphate + Isopentenyl diphosphate => Geranyl diphosphate + Diphosphate  (cytosol)
   Genes: WP_090039145.1

14. Geranyltranstransferase, EC 2.5.1.10
   Geranyl diphosphate + Isopentenyl diphosphate => Farnesyl diphosphate + Diphosphate  (cytosol)
   Genes: WP_090039145.1

15. Octaprenyl pyrophosphate synthase, EC 2.5.1.90
   Farnesyl diphosphate + 5 Isopentenyl diphosphate => All-trans-Octaprenyl diphosphate + 5 Diphosphate  (cytosol)

16. 1,4-dihydroxy-2-naphthoate octaprenyltransferase
   1,4-Dihydroxy-2-naphthoate + All-trans-Octaprenyl diphosphate => 2-Demethylmenaquinone 8 + CO2 + H+ + Diphosphate  (cytosol)

17. S-adenosylmethione:2-demethylmenaquinone methyltransferase
   2-Demethylmenaquinone 8 + S-Adenosyl-L-methionine => S-Adenosyl-L-homocysteine + H+ + Menaquinone 8  (cytosol)
   Genes: WP_090039878.1 or WP_090041090.1 or WP_090042202.1

18. Undecaprenyl diphosphate synthase, EC 2.5.1, 2.5.1.31, 2.5.1.
   Farnesyl diphosphate + 8 Isopentenyl diphosphate => 8 Diphosphate + Undecaprenyl diphosphate  (cytosol)
   Genes: WP_090038984.1 or WP_090039344.1

19. Isopentenyl-diphosphate D-isomerase, EC 5.3.3.2
   Isopentenyl diphosphate <=> Dimethylallyl diphosphate  (cytosol)
   Genes: WP_090040821.1

20. 1-hydroxy-2-methyl-2-(E)-butenyl 4-diphosphate reductase (ipdp), EC 1.17.1.2
   H+ + 1-hydroxy-2-methyl-2-(E)-butenyl 4-diphosphate + NADH => H2O + Isopentenyl diphosphate + NAD+  (cytosol)
   Genes: WP_090037742.1

21. Thiazole phosphate synthesis
   ATP + L-Cysteine + 1-deoxy-D-xylulose 5-phosphate + L-Tyrosine => 4-Methyl-5-(2-phosphoethyl)-thiazole + L-Alanine + AMP + CO2 + H+ + H2O + Diphosphate + 4-Hydroxy-benzyl alcohol  (cytosol)
   Genes: WP_090039544.1 or WP_090041667.1

22. Thiamine-phosphate diphosphorylase, EC 2.5.1.3
   2-Methyl-4-amino-5-hydroxymethylpyrimidine diphosphate + 4-Methyl-5-(2-phosphoethyl)-thiazole + H+ => Diphosphate + Thiamin monophosphate  (cytosol)
   Genes: WP_090038808.1 or WP_090039647.1

23. Thiamine-phosphate kinase, EC 2.7.4.16
   ATP + Thiamin monophosphate => ADP + Thiamine diphosphate  (cytosol)
   Genes: WP_090043211.1

24. Acidphosphatase, EC 3.1.3.2
   2 H2O + Thiamine diphosphate => H+ + 2 Phosphate + Thiamin  (cytosol)

25. Glutamyl-tRNA synthetase, EC 6.1.1.24
   ATP + L-Glutamate + TRNA (Glu) => AMP + L-Glutamyl-tRNA(Glu) + Diphosphate  (cytosol)
   Genes: WP_090039413.1

26. Glutamyl-tRNA reductase, EC 1.2.1.70
   L-Glutamyl-tRNA(Glu) + H+ + NADPH => L-Glutamate 1-semialdehyde + NADP+ + TRNA (Glu)  (cytosol)
   Genes: WP_090039664.1

27. Glutamate-1-semialdehyde aminotransferase, EC 5.4.3.8
   L-Glutamate 1-semialdehyde <=> 5-Amino-4-oxopentanoate  (cytosol)
   Genes: WP_090039662.1

28. Porphobilinogen synthase, EC 4.2.1.24
   2 5-Amino-4-oxopentanoate => H+ + 2 H2O + Porphobilinogen  (cytosol)
   Genes: WP_090040515.1

29. Hydroxymethylbilane synthase, EC 4.3.1.8
   H2O + 4 Porphobilinogen => Hydroxymethylbilane + 4 Ammonium  (cytosol)
   Genes: WP_090040519.1

30. Uroporphyrinogen-III synthase, EC 4.2.1.75
   Hydroxymethylbilane => H2O + Uroporphyrinogen III  (cytosol)
   Genes: WP_090040517.1

31. Uroporphyrinogen methyltransferase, EC 2.1.1.107
   2 S-Adenosyl-L-methionine + Uroporphyrinogen III => 2 S-Adenosyl-L-homocysteine + Dihydrosirohydrochlorin + H+  (cytosol)
   Genes: WP_090040517.1

32. Sirohydrochlorin dehydrogenase (NAD), EC 1.3.1.76
   Dihydrosirohydrochlorin + NAD+ => H+ + NADH + Sirohydrochlorin  (cytosol)
   Genes: WP_090040520.1

33. Sirohydrochlorin ferrochelatase, EC 4.99.1.4
   Fe2+ + Sirohydrochlorin => 3 H+ + Siroheme  (cytosol)
   Genes: WP_090040520.1

34. Uroporphyrinogen decarboxylase (uroporphyrinogen III), EC 4.1.1.37
   4 H+ + Uroporphyrinogen III => 4 CO2 + Coproporphyrinogen III  (cytosol)

35. Coproporphyrinogen oxidase (O2 required), EC 1.3.3.3
   Coproporphyrinogen III + 2 H+ + O2 => 2 CO2 + 2 H2O + Protoporphyrinogen IX  (cytosol)
   Genes: WP_090038348.1 or WP_090042145.1

36. Protoporphyrinogen oxidase (aerobic), EC 1.3.3.4
   1.5 O2 + Protoporphyrinogen IX => 3 H2O + Protoporphyrin  (cytosol)
   Genes: WP_090041920.1

37. Ferrochelatase, EC 4.99.1.1
   Fe2+ + Protoporphyrin => 2 H+ + Protoheme  (cytosol)

38. 4-amino-2-methyl-5-phosphomethylpyrimidine synthetase
   5-amino-1-(5-phospho-D-ribosyl)imidazole + H2O + NAD+ => 4-Amino-2-methyl-5-phosphomethylpyrimidine + 2 Formate + 3 H+ + NADH  (cytosol)
   Genes: WP_090039540.1

39. Phosphomethylpyrimidine kinase, EC 2.7.4.7
   4-Amino-2-methyl-5-phosphomethylpyrimidine + ATP => 2-Methyl-4-amino-5-hydroxymethylpyrimidine diphosphate + ADP  (cytosol)
   Genes: WP_090039433.1

40. 2-Methyl-4-amino-5-hydroxymethylpyrimidine diphosphatase
   2-Methyl-4-amino-5-hydroxymethylpyrimidine diphosphate + H2O => 4-Amino-2-methyl-5-phosphomethylpyrimidine + H+ + Phosphate  (cytosol)
   Genes: WP_090042807.1

41. Aspartate 1-decarboxylase, EC 4.1.1.15
   L-Aspartate + H+ => Beta-Alanine + CO2  (cytosol)
   Genes: WP_090038454.1 or WP_090038508.1 or WP_090041765.1

42. Pantothenate synthase, EC 6.3.2.1
   Beta-Alanine + ATP + (R)-Pantoate => AMP + H+ + (R)-Pantothenate + Diphosphate  (cytosol)
   Genes: WP_090041767.1

43. Pantothenate kinase, EC 2.7.1.33
   ATP + (R)-Pantothenate => D-4'-Phosphopantothenate + ADP + H+  (cytosol)
   Genes: WP_090038424.1 or WP_090042837.1

44. Phosphopantothenate-cysteine ligase, EC 6.3.2.5
   D-4'-Phosphopantothenate + CTP + L-Cysteine => N-((R)-4-Phosphopantothenoyl)-L-cysteine + CMP + H+ + Diphosphate  (cytosol)
   Genes: WP_090042101.1

45. Phosphopantothenoylcysteine decarboxylase, EC 4.1.1.36
   N-((R)-4-Phosphopantothenoyl)-L-cysteine + H+ => CO2 + Pantetheine 4'-phosphate  (cytosol)
   Genes: WP_090042101.1

46. Pantetheine-phosphate adenylyltransferase, EC 2.7.7.3
   ATP + H+ + Pantetheine 4'-phosphate => Dephospho-CoA + Diphosphate  (cytosol)
   Genes: WP_090041571.1 or WP_090042128.1

47. Dephospho-CoA kinase, EC 2.7.1.24
   ATP + Dephospho-CoA => ADP + CoA + H+  (cytosol)
   Genes: WP_090042420.1

48. L-aspartate oxidase, EC 1.4.3.16
   L-Aspartate + O2 => H+ + Hydrogen peroxide + Iminoaspartate  (cytosol)

49. Quinolinate synthase, EC 2.5.1.72
   Dihydroxyacetone phosphate + Iminoaspartate => 2 H2O + Phosphate + Quinolinate  (cytosol)
   Genes: WP_090043286.1

50. Nicotinate-nucleotide diphosphorylase (carboxylating), EC 2.4.2.19
   2 H+ + 5-Phospho-alpha-D-ribose 1-diphosphate + Quinolinate => CO2 + Nicotinate D-ribonucleotide + Diphosphate  (cytosol)
   Genes: WP_090043288.1

51. Biotin synthase, EC 2.8.1.6
   Dethiobiotin + 2 Sulfur <=> Biotin + Hydrogen sulfide  (cytosol)
   Genes: WP_090041669.1

52. Cyclic pyranopterin monophosphate synthase, EC 4.1.99.18
   GTP + H2O => Cyclic pyranopterin monophosphate + Diphosphate  (cytosol)
   Genes: (WP_090039044.1 and WP_090039046.1) or (WP_090039044.1 and WP_090039718.1)

53. Molybdopterin synthase
   Cyclic pyranopterin monophosphate + Cu2+ + 2 MoaD Protein with thiocarboxylate => 5 H+ + 2 MoaD Protein with carboxylate + Molybdopterin  (cytosol)

54. Molybdopterin synthase sulfurylase
   ATP + H+ + MoaD Protein with carboxylate => MoaD Protein with bound AMP + Diphosphate  (cytosol)

55. MoaD sulfuration (nadh, assumed)
   IscS with bound sulfur + MoaD Protein with bound AMP + NADH => AMP + IscS sulfur acceptor protein + MoaD Protein with thiocarboxylate + NAD+  (cytosol)

56. ISC Cysteine desulfuration
   L-Cysteine + IscS sulfur acceptor protein => L-Alanine + IscS with bound sulfur  (cytosol)
   Genes: WP_090038401.1

57. ISC [2Fe-2S] regeneration
   [2Fe-1S] desulfurated iron-sulfur cluster + IscS with bound sulfur + IscU scaffold protein => 4 H+ + IscS sulfur acceptor protein + IscU with bound [2Fe-2S] cluster  (cytosol)
   Genes: WP_090038401.1 and WP_090038482.1

58. ISC [2Fe-2S] Synthesis II
   FADH2 + 2 Fe2+ + 2 IscS with bound sulfur + IscU with bound [2Fe-2S] cluster => FAD + 6 H+ + 2 IscS sulfur acceptor protein + IscU with two bound [2Fe-2S] clusters  (cytosol)
   Genes: WP_090038401.1 and WP_090038482.1

59. ISC [4Fe-4S] Reduction
   FADH2 + 2 H+ + IscU with two bound [2Fe-2S] clusters => FAD + IscU with bound [4Fe-4S] cluster  (cytosol)
   Genes: WP_090038482.1 or (WP_090038401.1 and WP_090038482.1)

60. ISC [4Fe-4S] Transfer
   4 H+ + IscU with bound [4Fe-4S] cluster => [4Fe-4S] iron-sulfur cluster + IscU scaffold protein  (cytosol)
   Genes: WP_090038401.1 and WP_090038482.1

61. Iron-sulfur cluster damage (peroxide, spontaneous)
   2 [4Fe-4S] iron-sulfur cluster + 2 H+ + Hydrogen peroxide => 2 [3Fe-4S] damaged iron-sulfur cluster + 2 Fe3+ + 2 H2O  (cytosol)
   Genes: none (spontaneous)

62. Iron-sulfur cluster repair
   [3Fe-4S] damaged iron-sulfur cluster + Fe2+ => [4Fe-4S] iron-sulfur cluster  (cytosol)
   Genes: WP_090042408.1

63. Lipoate synthase
   [4Fe-4S] iron-sulfur cluster + 2 S-Adenosyl-L-methionine + H+ + NAD+ + Octanoate (protein bound) => [2Fe-2S] iron-sulfur cluster + 2 5'-Deoxyadenosine + 2 Fe2+ + Lipoate (protein bound) + 2 L-Methionine + NADH  (cytosol)
   Genes: WP_090043048.1

64. Biotin synthase
   [2Fe-2S] iron-sulfur cluster + S-Adenosyl-L-methionine + Dethiobiotin => [2Fe-1S] desulfurated iron-sulfur cluster + Biotin + 5'-Deoxyadenosine + H+ + L-Methionine  (cytosol)

65. 5'-deoxyadenosine nuclosidase
   5'-Deoxyadenosine + H2O => 5'-deoxyribose + Adenine  (cytosol)

66. ISC [2Fe-2S] Transfer
   4 H+ + IscU with bound [2Fe-2S] cluster => [2Fe-2S] iron-sulfur cluster + IscU scaffold protein  (cytosol)
   Genes: WP_090038401.1 and WP_090038482.1

67. Molybdopterin adenylyltransferase, EC 2.7.7.75
   ATP + H+ + Molybdopterin => Adenylated molybdopterin + Diphosphate  (cytosol)
   Genes: WP_090039355.1

68. Bis-molybdenum cofactor synthase
   Molybdenum cofactor + Adenylated molybdopterin => AMP + Bis-molybdenum cofactor + Cu2+  (cytosol)
   Genes: WP_090039058.1

69. Bis-molybdopterin guanine dinucleotide synthase (single GDP)
   Bis-molybdenum cofactor + GTP + H+ => Bis-molybdopterin mono-guanine dinucleotide + Diphosphate  (cytosol)
   Genes: WP_090039056.1 or WP_090039354.1

70. Bis-molybdopterin guanine dinucleotide synthase
   Bis-molybdopterin mono-guanine dinucleotide + GTP + H+ => Bis-molybdopterin guanine dinucleotide + Diphosphate  (cytosol)
   Genes: WP_090039056.1 or WP_090039354.1

71. Molybdenum cofactor synthase
   2 H+ + Molybdate + Adenylated molybdopterin => AMP + Cu2+ + H2O + Molybdenum cofactor  (cytosol)
   Genes: WP_090039058.1

72. 3,4-Dihydroxy-2-butanone-4-phosphate synthase, EC 4.1.99.12
   D-Ribulose 5-phosphate => 3,4-dihydroxy-2-butanone 4-phosphate + Formate + H+  (cytosol)
   Genes: WP_090040836.1

73. Riboflavin synthase, EC 2.5.1.78
   4-(1-D-Ribitylamino)-5-aminouracil + 3,4-dihydroxy-2-butanone 4-phosphate => 6,7-Dimethyl-8-(1-D-ribityl)lumazine + 2 H2O + Phosphate  (cytosol)
   Genes: WP_090040834.1 or (WP_090040834.1 and WP_090040838.1)

74. Riboflavin synthase, EC 2.5.1.9
   2 6,7-Dimethyl-8-(1-D-ribityl)lumazine => 4-(1-D-Ribitylamino)-5-aminouracil + Riboflavin  (cytosol)
   Genes: WP_090040834.1 and WP_090040838.1

75. Riboflavin kinase, EC 2.7.1.26
   ATP + Riboflavin => ADP + FMN + H+  (cytosol)
   Genes: WP_090039315.1

76. FMN adenylyltransferase, EC 2.7.7.2
   ATP + FMN + H+ => FAD + Diphosphate  (cytosol)
   Genes: WP_090039315.1

77. FMN reductase, EC 1.5.1.42
   FMN + H+ + NADH => Reduced FMN + NAD+  (cytosol)
   Genes: WP_090039650.1

78. 2 3 dihydroxybenzoylserine hydrolase
   2,3-dihydroxybenzoylserine + H2O => 2,3-Dihydroxybenzoate + H+ + L-Serine  (cytosol)

79. 2,3-dihydroxybenzoate adenylate synthase, EC 2.7.7.58
   2,3-Dihydroxybenzoate + ATP => (2,3-Dihydroxybenzoyl)adenylate + Diphosphate  (cytosol)

80. Enterochelin synthase
   3 (2,3-Dihydroxybenzoyl)adenylate + 3 L-seryl-AMP => 6 AMP + Enterochelin + 9 H+  (cytosol)

81. (L-seryl)adenylate synthase
   ATP + H+ + L-Serine <=> Diphosphate + L-seryl-AMP  (cytosol)
   Genes: WP_090040575.1

82. Glutathione oxidoreductase, EC 1.8.1.7
   Oxidized glutathione + H+ + NADPH <=> 2 Reduced glutathione + NADP+  (cytosol)

83. Formaldehyde glutathione ligase (spontaneous), EC 4.4.1.22
   Formaldehyde + Reduced glutathione <=> Hydroxymethylglutathione  (cytosol)
   Genes: none (spontaneous)

84. Formaldehyde dehydrogenase, EC 1.1.1, 1.1.1.284
   Hydroxymethylglutathione + NAD+ <=> S-Formylglutathione + H+ + NADH  (cytosol)

85. S-Formylglutathione hydralase, EC 3.1.2.12
   S-Formylglutathione + H2O => Formate + Reduced glutathione + H+  (cytosol)
   Genes: WP_090042518.1

86. GTP cyclohydrolase I, EC 3.5.4.16
   GTP + H2O => 2-Amino-4-hydroxy-6-(erythro-1,2,3-trihydroxypropyl)dihydropteridine triphosphate + Formate + H+  (cytosol)
   Genes: WP_090039443.1

87. Dihydroneopterin triphosphate pyrophosphatase, EC 3.6.1.67
   2-Amino-4-hydroxy-6-(erythro-1,2,3-trihydroxypropyl)dihydropteridine triphosphate + H2O => Dihydroneopterin monophosphate + H+ + Diphosphate  (cytosol)
   Genes: WP_090037407.1 or WP_090039804.1 or WP_090043261.1

88. Dihydroneopterin monophosphate dephosphorylase, EC 3.6.1.-
   Dihydroneopterin monophosphate + H2O => Dihydroneopterin + Phosphate  (cytosol)
   Genes: WP_090037407.1 or WP_090042722.1

89. Dihydroneopterin aldolase reversible, EC 4.1.2.25
   Dihydroneopterin <=> 6-hydroxymethyl dihydropterin + Glycolaldehyde  (cytosol)
   Genes: WP_090039815.1

90. 6-hydroxymethyl-dihydropterin pyrophosphokinase, EC 2.7.6.3
   6-hydroxymethyl dihydropterin + ATP => 6-hydroxymethyl-dihydropterin pyrophosphate + AMP + H+  (cytosol)

91. GTP cyclohydrolase II (25drapp), EC 3.5.4.25
   GTP + 3 H2O => 2,5-Diamino-6-(ribosylamino)-4-(3H)-pyrimidinone 5'-phosphate + Formate + 2 H+ + Diphosphate  (cytosol)
   Genes: WP_090040836.1

92. Diaminohydroxyphosphoribosylaminopryrimidine deaminase (25drapp), EC 3.5.4.26
   2,5-Diamino-6-(ribosylamino)-4-(3H)-pyrimidinone 5'-phosphate + H+ + H2O => 5-Amino-6-(5'-phosphoribosylamino)uracil + Ammonium  (cytosol)

93. 5-amino-6-(5-phosphoribosylamino)uracil reductase, EC 1.1.1.193
   5-Amino-6-(5'-phosphoribosylamino)uracil + H+ + NADPH => 5-Amino-6-(5'-phosphoribitylamino)uracil + NADP+  (cytosol)
   Genes: WP_090040840.1

94. Pyrimidine phosphatase, EC 3.1.3.-
   5-Amino-6-(5'-phosphoribitylamino)uracil + H2O => 4-(1-D-Ribitylamino)-5-aminouracil + Phosphate  (cytosol)

95. GTP diphosphokinase, EC 2.7.6.5
   ATP + GTP => AMP + Guanosine 3'-diphosphate 5'-triphosphate + H+  (cytosol)
   Genes: WP_090038342.1 or WP_090041436.1

96. Guanosine 3'-diphosphate 5'-triphosphate 3'-diphosphatase, EC 3.1.7.2
   Guanosine 3'-diphosphate 5'-triphosphate + H2O => GTP + Diphosphate  (cytosol)

97. Hydroxyethylthiazole kinase, EC 2.7.1.50
   4-Methyl-5-(2-hydroxyethyl)-thiazole + ATP => 4-Methyl-5-(2-phosphoethyl)-thiazole + ADP + H+  (cytosol)
   Genes: WP_090038800.1

98. Hydroxymethylpyrimidine kinase (ATP), EC 2.7.1.49
   4-Amino-5-hydroxymethyl-2-methylpyrimidine + ATP => 4-Amino-2-methyl-5-phosphomethylpyrimidine + ADP + H+  (cytosol)
   Genes: WP_090039433.1

99. 3-methyl-2-oxobutanoate hydroxymethyltransferase, EC 2.1.2.11
   3-Methyl-2-oxobutanoate + H2O + 5,10-Methylenetetrahydrofolate => 2-Dehydropantoate + 5,6,7,8-Tetrahydrofolate  (cytosol)
   Genes: WP_090041769.1

100. 2-dehydropantoate 2-reductase, EC 1.1.1.169
   2-Dehydropantoate + H+ + NADPH => NADP+ + (R)-Pantoate  (cytosol)

101. NAD diphosphatase, EC 3.6.1.9
   H2O + NAD+ => AMP + 2 H+ + NMN  (cytosol)
   Genes: WP_090042565.1 or WP_090043206.1

102. NAD kinase, EC 2.7.1.23
   ATP + NAD+ => ADP + H+ + NADP+  (cytosol)
   Genes: WP_090039140.1

103. NAD synthase (nh3), EC 6.3.1.5
   ATP + Deamino-NAD+ + Ammonium => AMP + H+ + NAD+ + Diphosphate  (cytosol)
   Genes: WP_090039022.1

104. Nicotinamidase, EC 3.5.1.19
   H2O + Nicotinamide => Nicotinate + Ammonium  (cytosol)
   Genes: WP_090040741.1 or WP_090043315.1

105. Naphthoate synthase, EC 4.1.3.36
   O-Succinylbenzoyl-CoA => CoA + 1,4-Dihydroxy-2-naphthoate  (cytosol)

106. Octanoate non-lipoylated apo domain ligase
   ATP + H+ + Octanoate (n-C8:0) => AMP + Octanoate (protein bound) + Diphosphate  (cytosol)
   Genes: WP_090038932.1 or WP_090043049.1

107. Ribosylnicotinamide kinase, EC 2.7.1.22
   ATP + N Ribosylnicotinamide C11H15N2O5 => ADP + H+ + NMN  (cytosol)
   Genes: WP_090041065.1

108. 4-Hydroxy-L-threonine kinase, EC 2.7.1
   4-Hydroxy-L-threonine + ATP => ADP + H+ + O-Phospho-4-hydroxy-L-threonine  (cytosol)

109. 4-Hydroxy-L-threonine synthase, EC 4.2.3.1
   H2O + O-Phospho-4-hydroxy-L-threonine => 4-Hydroxy-L-threonine + Phosphate  (cytosol)
   Genes: WP_090041377.1

110. Pyridoxine 5-phosphate phosphatase, EC 3.1.3.74
   H2O + Pyridoxine 5'-phosphate => Phosphate + Pyridoxine  (cytosol)
   Genes: WP_090042183.1

111. Pyridoxine kinase, EC 2.7.1.35
   ATP + Pyridoxine => ADP + H+ + Pyridoxine 5'-phosphate  (cytosol)

Genes: WP_090042807.1, WP_090041377.1, WP_090039444.1, WP_090039446.1, WP_090039448.1, WP_090039878.1, WP_090041090.1, WP_090042202.1, WP_090039540.1, WP_090040840.1, WP_090038454.1, WP_090038508.1, WP_090041765.1, WP_090039058.1, WP_090039056.1, WP_090039354.1, WP_090041669.1, WP_090041889.1, WP_090039044.1, WP_090039046.1, WP_090039718.1, WP_090038348.1, WP_090042145.1, WP_090040836.1, WP_090041031.1, WP_090041711.1, WP_090037471.1, WP_090039815.1, WP_090039439.1, WP_090039145.1, WP_090037742.1, WP_090037407.1, WP_090042722.1, WP_090039804.1, WP_090043261.1, WP_090042420.1, WP_090039340.1, WP_090039144.1, WP_090039791.1, WP_090042408.1, WP_090039315.1, WP_090039650.1, WP_090039662.1, WP_090039664.1, WP_090039413.1, WP_090039443.1, WP_090038342.1, WP_090041436.1, WP_090038800.1, WP_090040519.1, WP_090039433.1, WP_090038401.1, WP_090038482.1, WP_090040821.1, WP_090043048.1, WP_090039336.1, WP_090039963.1, WP_090041986.1, WP_090042573.1, WP_090041769.1, WP_090039355.1, WP_090042565.1, WP_090043206.1, WP_090039140.1, WP_090039022.1, WP_090040741.1, WP_090043315.1, WP_090043288.1, WP_090038932.1, WP_090043049.1, WP_090041767.1, WP_090042183.1, WP_090038424.1, WP_090042837.1, WP_090040515.1, WP_090042101.1, WP_090041920.1, WP_090041571.1, WP_090042128.1, WP_090043286.1, WP_090040834.1, WP_090040838.1, WP_090041065.1, WP_090040575.1, WP_090042518.1, WP_090040520.1, WP_090039544.1, WP_090041667.1, WP_090043211.1, WP_090038808.1, WP_090039647.1, WP_090038984.1, WP_090039344.1, WP_090040517.1

Subsystem: Cofactor and Prosthetic Group Biosynthesis